Glycogen metabolism in Temnothorax curvispinosus

Class: Glycan biosynthesis. Proteins placed by automatic annotation (unreviewed entries).

Other members. Genes: LOC112460109 (A0A6J1QF26), LOC112466174 (A0A6J1R4D6)
